LOC106341419 targets
Brassica oleracea, PlantRegMap

Product: transcription factor MYB12-like
Method: promoter motif matches that lie in conserved elements or pass the FunTFBS conservation filter

Targets with a functional binding site (FunTFBS) (7):
LOC106312344, LOC106295375, LOC106296233, LOC106319040, LOC106335671, LOC106307258, LOC106295499

Targets with a motif in a conserved element (80):
LOC106331042 LOC106337237 LOC106319096 LOC106320602 LOC106328143 LOC106312410 LOC106294656 LOC106339873 LOC106318469 LOC106313776 rps12 LOC106299978 LOC106321033 LOC106294473 LOC106328845 LOC106342153 LOC106307618 LOC106301381 LOC106333832 LOC106305256 LOC106340660 LOC106305677 LOC106335260 LOC106298720 LOC106336023
LOC106319389 LOC106318207 LOC106342568 LOC106318312 LOC106313615 LOC106315318 LOC106333116 LOC106333694 LOC106305044 LOC106334337 LOC106316254 LOC106301576 LOC106332720 LOC106294472 LOC106307020 LOC106312120 LOC106331528 LOC106305283 LOC106341990 LOC106344314 LOC106320878 LOC106322553 LOC106342166 LOC106330495 LOC106338693
LOC106340151 TRNAC-GCA LOC106328177 LOC106342223 LOC106306290 LOC106342634 LOC106309515 LOC106305050 LOC106311841 LOC106327614 LOC106299980 LOC106321083 LOC106331589 LOC106316013 LOC106294945 LOC106332689 LOC106323694 TRNAY-GUA LOC106339647 LOC106312801 LOC106300710 LOC106322364 LOC106336899 LOC106321319 LOC106317559
LOC106336267 LOC106312605 LOC106316724 LOC106320876 LOC106326535
